EMBL GEMs Shimia marina CECT 7688: 4 hydroxyphenylacetate catabolism
Organism: Shimia marina CECT 7688
8 reactions and 4 genes.
The model file names no subsystems; reactions are grouped by the subsystem or pathway that their identifiers have in BiGG, VMH, KEGG or MetaCyc, so a group may be only a fragment of its pathway.

1. 4 hydroxyphenylacetate 3 monooxygenase FADH2 (4HOXPACMOF), EC 1.14.14.9
   FADH2 + O2 + 4-Hydroxyphenylacetate => FAD + H2O + 3-4-Dihydroxyphenylacetate  (cytosol)
   Genes: WP_058238502.1

2. 3 4 dihydroxyphenylacetate 2 3 dioxygenase (DHPDO), EC 1.13.11.15
   O2 + 3-4-Dihydroxyphenylacetate => H+ + 2-Hydroxy-5-carboxymethylmuconate-Semialdehyde  (cytosol)

3. 4 carboxy 2 hydroxymuconate 6 semialdehyde dehydrogenase (CMCMSAD), EC 1.2.1.60
   H2O + NAD+ + 2-Hydroxy-5-carboxymethylmuconate-Semialdehyde => 2 H+ + NADH + 5-Carboxymethyl-2-hydroxymuconate  (cytosol)

4. 5 carboxymethyl 2 hydroxymuconate delta isomerase (CMHMI), EC 5.3.3.10
   5-Carboxymethyl-2-hydroxymuconate => 5-Carboxy-2-oxohept-3-enedioate  (cytosol)

5. 5 carboxy 2 oxohept 3 enedioate decarboxylation (OPTCCL)
   H+ + 5-Carboxy-2-oxohept-3-enedioate => CO2 + 2-Hydroxyhepta-2-4-dienedioate  (cytosol)
   Genes: WP_058238090.1 or WP_058238185.1

6. 2hh24dd hydratase (2HH24DDH)
   H2O + 2-Hydroxyhepta-2-4-dienedioate => 4-Hydroxy-2-ketopimelate  (cytosol)

7. 4h2kpi Lyase (4H2KPILY), EC 4.1.2.52
   4-Hydroxy-2-ketopimelate => Pyruvate + Succinic semialdehyde  (cytosol)
   Genes: WP_058238222.1

8. 4 hydroxyphenylacetate 3 monooxygenase nadh (HPA3MO), EC 1.14.14.9
   H+ + NADH + O2 + 4-Hydroxyphenylacetate => H2O + NAD+ + 3-4-Dihydroxyphenylacetate  (cytosol)
   Genes: WP_058238502.1

Genes: WP_058238222.1, WP_058238502.1, WP_058238090.1, WP_058238185.1